Biotin biosynthesis in Bizionia M204

Genome GCF_023205095.1 (Bacteroidota); 4 of 8 orthologous groups present.

- UbiE, Ubiquinone/menaquinone biosynthesis C-methylase UbiE/MenG (COG2226): GMA17_RS03610 (WP_248399228.1, 237 aa), GMA17_RS09980 (WP_248395586.1, 254 aa), GMA17_RS10085 (WP_248395634.1, 241 aa), GMA17_RS10720 (WP_248395923.1, 323 aa)
- CypX, Cytochrome P450 (COG2124; EC 1.14.14.46): GMA17_RS15035 (WP_248397609.1, 444 aa)
  a C2-C8-saturated long-chain fatty acyl-[ACP] + 2 reduced [flavodoxin] + 3 O2 = 6-carboxyhexanoyl-[ACP] + a fatty aldehyde + 2 oxidized [flavodoxin] + 3 H2O + 3 H(+)
- BioF, 7-keto-8-aminopelargonate synthetase (COG0156; EC 2.3.1.47): GMA17_RS05185 (WP_248399879.1, 419 aa), GMA17_RS13600 (WP_248397084.1, 397 aa)
  6-carboxyhexanoyl-[ACP] + L-alanine + H(+) = (8S)-8-amino-7-oxononanoate + holo-[ACP] + CO2
- BirA2, Biotin-protein ligase (COG0340; EC 6.3.4.15): GMA17_RS09295 (WP_248395343.1, 243 aa)
  biotin + L-lysyl-[protein] + ATP = N(6)-biotinyl-L-lysyl-[protein] + AMP + diphosphate + H(+)
Not found in this genome: BioW (COG1424), BioA (COG0161), BioD (COG0132), BioB (COG0502)
